# Lipid metabolism > glycerolipid biosynthesis > cardiolipin

Organism: Oryza sativa ssp. japonica
Source: MapMan bin assignment (PLAZA 5.0)

Lipid metabolism > glycerolipid biosynthesis > cardiolipin > cardiolipin synthase (1):
LOC4325867

Lipid metabolism > glycerolipid biosynthesis > cardiolipin > cardiolipin deacylase (1):
- LOC4347605 (probable 1-acylglycerol-3-phosphate O-acyltransferase)

Identifier: 5.2.8
Parent bin: Lipid metabolism > glycerolipid biosynthesis
Child terms with annotated genes: Lipid metabolism > glycerolipid biosynthesis > cardiolipin > cardiolipin synthase (1); Lipid metabolism > glycerolipid biosynthesis > cardiolipin > cardiolipin deacylase (1)
